MapMan bin: External stimuli response > multi-stress > regulatory protein (TSPO)
Species: Aegilops tauschii
Database: MapMan bin assignment (PLAZA 5.0)
Identifier: 26.12.1
Parent bin: External stimuli response > multi-stress

Genes assigned to this bin (1):
- AET1Gv20247900
